MapMan bin: External stimuli response > gravity > sensing and signalling > regulatory protein factor (RLD)
Species: Panicum hallii
Database: MapMan bin assignment (PLAZA 5.0)
Identifier: 26.3.1.3
Parent bin: External stimuli response > gravity > sensing and signalling

Genes assigned to this bin (2):
- Pahal.3G087300
- Pahal.5G008500
